Pathway: beta-Alanine metabolism - Sphingobium phenoxybenzoativorans
KEGG pathway spph00410
Organism: Sphingobium phenoxybenzoativorans (Prokaryotes > Bacteria > Alphaproteobacteria > Sphingobium)
The steps and any description are KEGG's general ones. This genome's genes are matched to them by orthology.
Only part of this genome's gene assignments is listed here.
Class: Metabolism > Metabolism of other amino acids

Reactions
  Propanoyl-CoA <=> Propenoyl-CoA. Electron-transferring flavoprotein + Propanoyl-CoA <=> Reduced electron-transferring flavoprotein + Propenoyl-CoA (R04432, EC 1.3.8.1). Catalysed by butyryl-CoA dehydrogenase: KFK14_08225.
  Propenoyl-CoA <=> 3-Hydroxypropionyl-CoA. 3-Hydroxypropionyl-CoA <=> Propenoyl-CoA + H2O (R03045, EC 4.2.1.17). Catalysed by enoyl-CoA hydratase: KFK14_05635, KFK14_08350, KFK14_23795; 3-hydroxyacyl-CoA dehydrogenase / enoyl-CoA hydratase / 3-hydroxybutyryl-CoA epimerase: KFK14_16130.
  3-Oxopropanoate => Acetyl-CoA. 3-Oxopropanoate + CoA + NAD+ <=> Acetyl-CoA + CO2 + NADH + H+ (R00705, EC 1.2.1.18, 1.2.1.27). Catalysed by malonate-semialdehyde dehydrogenase (acetylating) / methylmalonate-semialdehyde dehydrogenase: KFK14_23775.
  3-Oxopropanoate => Acetyl-CoA. 3-Oxopropanoate + CoA + NADP+ <=> Acetyl-CoA + CO2 + NADPH + H+ (R00706, EC 1.2.1.18). Catalysed by malonate-semialdehyde dehydrogenase (acetylating) / methylmalonate-semialdehyde dehydrogenase: KFK14_23775.
  beta-Alanine => Pantothenate. ATP + (R)-Pantoate + beta-Alanine <=> AMP + Diphosphate + Pantothenate (R02473, EC 6.3.2.1). Catalysed by pantoate--beta-alanine ligase: panC (KFK14_00645).
  3-Aminopropanal => beta-Alanine. 3-Aminopropanal + NAD+ + H2O <=> beta-Alanine + NADH + H+ (R00904, EC 1.2.1.3). Catalysed by aldehyde dehydrogenase (NAD+): KFK14_04675, KFK14_18895.
  4-Aminobutyraldehyde => 4-Aminobutanoate. 4-Aminobutyraldehyde + NAD+ + H2O <=> 4-Aminobutanoate + NADH + H+ (R02549, EC 1.2.1.3). Catalysed by aldehyde dehydrogenase (NAD+): KFK14_04675, KFK14_18895.
